FMN biosynthesis in Pseudomonas thivervalensis

Class: Cofactor biosynthesis. Proteins placed by automatic annotation (unreviewed entries).

Sub-pathway: FMN from riboflavin (ATP route)
Step 1 of 1: riboflavin kinase (EC 2.7.1.26); FAD synthase (EC 2.7.7.2). Genes: ribF (CEQ51_05695, A0A2Z4ZNU7)
  riboflavin + ATP = FMN + ADP + H(+) [RHEA:14357]
  FMN + ATP + H(+) = FAD + diphosphate [RHEA:17237]
